DTMP biosynthesis via salvage pathway in Gynuella sunshinyii YC6258

Class: Pyrimidine metabolism. Proteins placed by automatic annotation (unreviewed entries).

Sub-pathway: dTMP from thymine
Step 1 of 2: thymidine phosphorylase (EC 2.4.2.4); pyrimidine-nucleoside phosphorylase (EC 2.4.2.2). Genes: deoA (YC6258_01002, A0A0C5VEQ3)
  thymidine + phosphate = 2-deoxy-alpha-D-ribose 1-phosphate + thymine [RHEA:16037]
